A KEGG organism pathway
Organism: Methanosphaerula palustris (Prokaryotes > Archaea > Methanobacteriota > Methanosphaerula)
Genes are placed on KEGG's reference pathway by orthology. The organism may not use every step.

Reactions
2-Hydroxymuconate <=> gamma-Oxalocrotonate (R03966, EC 5.3.2.6). Catalysed by 4-oxalocrotonate tautomerase: Mpal_0020, Mpal_2504.
2-Carboxy-2,5-dihydro-5-oxofuran-2-acetate <=> 2-Oxo-2,3-dihydrofuran-5-acetate. 2-Carboxy-2,5-dihydro-5-oxofuran-2-acetate <=> 2-Oxo-2,3-dihydrofuran-5-acetate + CO2 (R03470, EC 4.1.1.44). Catalysed by 4-carboxymuconolactone decarboxylase: Mpal_0306, Mpal_2473.
Acetoacetyl-CoA => Acetyl-CoA. 2 Acetyl-CoA <=> CoA + Acetoacetyl-CoA (R00238, EC 2.3.1.9). Catalysed by acetyl-CoA C-acetyltransferase: Mpal_2509.

The pathway described above: Benzoate degradation - Methanosphaerula palustris
KEGG pathway mpl00362
Class: Metabolism > Xenobiotics biodegradation and metabolism
